ammonia assimilation cycle I

Organism: Cicer arietinum ICC4958
Source: Carietinum_icc4958Cyc enzyme list, placed on PMN pathways by enzyme name (computationally predicted pathway/genome database)

Identifier: PWY-6963
Synonyms: GS/GOGAT pathway
Pathway class: Ammonia Assimilation
Part of: superpathway of ammonia assimilation (plants)
Sub-pathways: L-glutamine biosynthesis I; L-glutamate biosynthesis IV
Evidence in the reference record: computational

Summary (from the reference record of this pathway):
The primary nitrogen assimilation routes in photosynthetic eukaryotes and prokaryotes are nitrogen fixation, nitrate assimilation, and ammonia assimilation. Ammonia is liberated by photorespiration, protein and amino acid metabolism, and the breakdown of nitrogen transport compounds. The rate of ammonia generation during photorespiration is about 10 times the rate of nitrate assimilation. The ammonia released from photorespiration is immediately re-assimilated via the ammonia assimilation cycle. The net result of this cycle is the conversion of one molecule of ammonia to one molecule of glutamate at the expense of one ATP molecule. The pathway includes two steps catalyzed by glutamine synthetase (GS) and glutamate synthase (also known as glutamine oxoglutarate aminotansferase or GOGAT), and thus is often referred to as the GS/GOGAT pathway. Two types of GOGAT are known in photosynthetic organisms - NADH-dependent, and ferredoxin-dependent. NADH-GOGAT is found in the nucleus of vascular plants, fungi, and diatoms. The ferredoxin-dependent enzyme is only found in Cyanobacteria and photosynthetic eukaryotes (see ammonia assimilation cycle II). An NADPH-dependent version of GOGAT is found in non-photosynthetic bacteria and archaea (see ammonia assimilation cycle III).

Reactions in order:
[L-glutamine biosynthesis I]
1. ammonium + L-glutamate + ATP => H+ + L-glutamine + ADP + phosphate (EC 6.3.1.2; GLUTAMINESYN-RXN)
   enzyme: glutamine synthetase, encoded by Ca_15356, Ca_28358, Ca_16424, Ca_20946, Ca_11384, Ca_22887
[L-glutamate biosynthesis IV]
2. L-glutamine + 2-oxoglutarate + NADH + H+ => 2 L-glutamate + NAD+ (EC 1.4.1.14; GLUTAMATE-SYNTHASE-NADH-RXN)
   enzyme: glutamate synthase, encoded by Ca_01714, Ca_26315, Ca_10165, Ca_29763, Ca_12274

Genes (11): Ca_15356, Ca_28358, Ca_16424, Ca_20946, Ca_11384, Ca_22887, Ca_01714, Ca_26315, Ca_10165, Ca_29763, Ca_12274
